Organism: Glycine max
Source: MapMan bin assignment (PLAZA 5.0)

Kinase component beta-AURORA (2):
LOC100775802, LOC100800111

Component INCENP/WYRD (2):
- LOC100790885 (uncharacterized LOC100790885)
- LOC100816990 (uncharacterized LOC100816990)

Component BORR (2):
LOC100779146 LOC100807790

MapMan bin: Cell cycle organisation > mitosis and meiosis > chromosome segregation > centromere assembly and maintenance > chromosome passenger complex (CPC)
Identifier: 13.3.2.2.1
Parent bin: Cell cycle organisation > mitosis and meiosis > chromosome segregation > centromere assembly and maintenance
Child terms with annotated genes: Cell cycle organisation > mitosis and meiosis > chromosome segregation > centromere assembly and maintenance > chromosome passenger complex (CPC) > kinase component beta-AURORA (2); Cell cycle organisation > mitosis and meiosis > chromosome segregation > centromere assembly and maintenance > chromosome passenger complex (CPC) > component INCENP/WYRD (2); Cell cycle organisation > mitosis and meiosis > chromosome segregation > centromere assembly and maintenance > chromosome passenger complex (CPC) > component BORR (2)
